L-histidine biosynthesis in Marinobacter adhaerens HP15

Class: Amino-acid biosynthesis. Proteins placed by automatic annotation (unreviewed entries).

Sub-pathway: L-histidine from 5-phospho-alpha-D-ribose 1-diphosphate
Step 1 of 9: ATP phosphoribosyltransferase (EC 2.4.2.17). Genes: hisG (HP15_2429, E4PH90)
  1-(5-phospho-beta-D-ribosyl)-ATP + diphosphate = 5-phospho-alpha-D-ribose 1-diphosphate + ATP [RHEA:18473]
Step 2 of 9: phosphoribosyl-ATP diphosphatase (EC 3.6.1.31). Genes: hisE (HP15_3195, E4PQ94)
  1-(5-phospho-beta-D-ribosyl)-ATP + H2O = 1-(5-phospho-beta-D-ribosyl)-5'-AMP + diphosphate + H(+) [RHEA:22828]
Step 3 of 9: phosphoribosyl-AMP cyclohydrolase (EC 3.5.4.19); phosphoribosyl-ATP diphosphatase (EC 3.6.1.31). Genes: hisI (HP15_3194, E4PQ93)
  1-(5-phospho-beta-D-ribosyl)-5'-AMP + H2O = 1-(5-phospho-beta-D-ribosyl)-5-[(5-phospho-beta-D-ribosylamino)methylideneamino]imidazole-4-carboxamide [RHEA:20049]
  1-(5-phospho-beta-D-ribosyl)-ATP + H2O = 1-(5-phospho-beta-D-ribosyl)-5'-AMP + diphosphate + H(+) [RHEA:22828]
Step 4 of 9: 1-(5-phosphoribosyl)-5-[(5-phosphoribosylamino)methylideneamino]imidazole-4-carboxamide isomerase (EC 5.3.1.16). Genes: hisA (HP15_3010, E4PNU4)
  1-(5-phospho-beta-D-ribosyl)-5-[(5-phospho-beta-D-ribosylamino)methylideneamino]imidazole-4-carboxamide = 5-[(5-phospho-1-deoxy-D-ribulos-1-ylimino)methylamino]-1-(5-phospho-beta-D-ribosyl)imidazole-4-carboxamide [RHEA:15469]
Step 5 of 9: imidazole glycerol-phosphate synthase (EC 4.3.2.10). Genes: hisF (HP15_3009, E4PNU3)
  5-[(5-phospho-1-deoxy-D-ribulos-1-ylimino)methylamino]-1-(5-phospho-beta-D-ribosyl)imidazole-4-carboxamide + L-glutamine = D-erythro-1-(imidazol-4-yl)glycerol 3-phosphate + 5-amino-1-(5-phospho-beta-D-ribosyl)imidazole-4-carboxamide + L-glutamate + H(+) [RHEA:24793]
Step 5 of 9: imidazole glycerol-phosphate synthase (EC 4.3.2.10); glutaminase (EC 3.5.1.2). Genes: hisH (HP15_3011, E4PNU5)
  5-[(5-phospho-1-deoxy-D-ribulos-1-ylimino)methylamino]-1-(5-phospho-beta-D-ribosyl)imidazole-4-carboxamide + L-glutamine = D-erythro-1-(imidazol-4-yl)glycerol 3-phosphate + 5-amino-1-(5-phospho-beta-D-ribosyl)imidazole-4-carboxamide + L-glutamate + H(+) [RHEA:24793]
  L-glutamine + H2O = L-glutamate + NH4(+) [RHEA:15889]
Step 6 of 9: imidazoleglycerol-phosphate dehydratase (EC 4.2.1.19). Genes: hisB (HP15_3012, E4PNU6)
  D-erythro-1-(imidazol-4-yl)glycerol 3-phosphate = 3-(imidazol-4-yl)-2-oxopropyl phosphate + H2O [RHEA:11040]
Step 7 of 9: histidinol-phosphate transaminase (EC 2.6.1.9). Genes: hisC (HP15_2427, E4PH88), hisC (HP15_1363, E4PJE1)
  L-histidinol phosphate + 2-oxoglutarate = 3-(imidazol-4-yl)-2-oxopropyl phosphate + L-glutamate [RHEA:23744]
Step 9 of 9: histidinol dehydrogenase (EC 1.1.1.23). Genes: hisD (HP15_2428, E4PH89)
  L-histidinol + 2 NAD(+) + H2O = L-histidine + 2 NADH + 3 H(+) [RHEA:20641]

Not placed at a step:
Other members. Genes: hisZ (HP15_2495, E4PHX1)
